ecModel_batch (Yeast-Species-GEMs, ec_Komagataella_pastoris_GEM): Reactions with no subsystem (part 15 of 18)
Organism: Komagataella pastoris (genes given as their S. cerevisiae orthologs)
3751 reactions and 794 genes.

2924. 2-phenylethanol transport
   2-phenylethanol [extracellular] → 2-phenylethanol [cytoplasm]

2925. 2-phenylethanol transport (reversible)
   2-phenylethanol [cytoplasm] → 2-phenylethanol [extracellular]

2926. 2-phenylethanol transport (reversible)
   2-phenylethanol [cytoplasm] → 2-phenylethanol [mitochondrion]

2927. 2-phenylethanol transport
   2-phenylethanol [mitochondrion] → 2-phenylethanol [cytoplasm]

2928. 3-carboxy-4-methyl-2-oxopentanoate transport
   (2S)-2-isopropyl-3-oxosuccinate [cytoplasm] → (2S)-2-isopropyl-3-oxosuccinate [mitochondrion]

2929. 3-carboxy-4-methyl-2-oxopentanoate transport (reversible)
   (2S)-2-isopropyl-3-oxosuccinate [mitochondrion] → (2S)-2-isopropyl-3-oxosuccinate [cytoplasm]

2930. 3-methyl-2-oxopentanoate transport
   (S)-3-methyl-2-oxopentanoate [cytoplasm] → (S)-3-methyl-2-oxopentanoate [mitochondrion]

2931. 3-methyl-2-oxopentanoate transport (reversible)
   (S)-3-methyl-2-oxopentanoate [mitochondrion] → (S)-3-methyl-2-oxopentanoate [cytoplasm]

2932. 3-methyl-oxopentanoate trasport (reversible)
   (S)-3-methyl-2-oxopentanoate [cytoplasm] → (S)-3-methyl-2-oxopentanoate [extracellular]

2933. 3-methyl-oxopentanoate trasport
   (S)-3-methyl-2-oxopentanoate [extracellular] → (S)-3-methyl-2-oxopentanoate [cytoplasm]

2934. 3-methylbutanal transport
   3-methylbutanal [cytoplasm] → 3-methylbutanal [extracellular]

2935. 3-methylbutanal transport (reversible)
   3-methylbutanal [extracellular] → 3-methylbutanal [cytoplasm]

2936. 3-methylbutanal transport
   3-methylbutanal [cytoplasm] → 3-methylbutanal [mitochondrion]

2937. 3-methylbutanal transport (reversible)
   3-methylbutanal [mitochondrion] → 3-methylbutanal [cytoplasm]

2938. 3-octaprenyl-4-hydroxybenzoate transport
   3-hexaprenyl-4-hydroxybenzoic acid [cytoplasm] → 3-hexaprenyl-4-hydroxybenzoic acid [mitochondrion]

2939. 3-octaprenyl-4-hydroxybenzoate transport (reversible)
   3-hexaprenyl-4-hydroxybenzoic acid [mitochondrion] → 3-hexaprenyl-4-hydroxybenzoic acid [cytoplasm]

2940. 3-hexaprenyl-4,5-dihydroxybenzoate hydroxylase (arm)
   3-hexaprenyl-4-hydroxybenzoic acid + 0.5 oxygen → pmet_r_0043  (cytoplasm)
   Genes: YAH1 [YPL252C] or ARH1 [YDR376W]

2941. 4-hydroxy-2-oxoglutarate transport
   4-hydroxy-2-oxoglutarate [cytoplasm] → 4-hydroxy-2-oxoglutarate [mitochondrion]

2942. 4-hydroxy-2-oxoglutarate transport (reversible)
   4-hydroxy-2-oxoglutarate [mitochondrion] → 4-hydroxy-2-oxoglutarate [cytoplasm]

2943. 4-hydroxy-2-oxoglutarate transport
   4-hydroxy-2-oxoglutarate [cytoplasm] → 4-hydroxy-2-oxoglutarate [peroxisome]

2944. 4-hydroxy-2-oxoglutarate transport (reversible)
   4-hydroxy-2-oxoglutarate [peroxisome] → 4-hydroxy-2-oxoglutarate [cytoplasm]

2945. 5'-nucleotidase (dCMP)
   dCMP + H2O → deoxycytidine + phosphate  (cytoplasm)

2946. 5'-nucleotidase (dTMP)
   dTMP + H2O → phosphate + thymidine  (cytoplasm)

2947. thymidine kinase (ATP:thymidine)
   ATP + thymidine → ADP + dTMP + H+  (cytoplasm)

2948. thymidine transport (reversible)
   thymidine [cytoplasm] → thymidine [extracellular]

2949. thymidine transport
   thymidine [extracellular] → thymidine [cytoplasm]

2950. 5-aminolevulinate transport
   5-aminolevulinate [cytoplasm] → 5-aminolevulinate [mitochondrion]

2951. 5-aminolevulinate transport (reversible)
   5-aminolevulinate [mitochondrion] → 5-aminolevulinate [cytoplasm]

2952. 7,8-diaminononanoate transport
   7,8-diaminononanoate [extracellular] → 7,8-diaminononanoate [cytoplasm]

2953. 7,8-diaminononanoate transport (reversible)
   7,8-diaminononanoate [cytoplasm] → 7,8-diaminononanoate [extracellular]

2954. adenosine 3',5'-bisphosphate transport
   adenosine 3',5'-bismonophosphate [cytoplasm] → adenosine 3',5'-bismonophosphate [mitochondrion]
   Genes: MRX21 [YPR011C]

2955. adenosine 3',5'-bisphosphate transport (reversible)
   adenosine 3',5'-bismonophosphate [mitochondrion] → adenosine 3',5'-bismonophosphate [cytoplasm]
   Genes: MRX21 [YPR011C]

2956. PAP uniport (reversible)
   adenosine 3',5'-bismonophosphate [cytoplasm] → adenosine 3',5'-bismonophosphate [extracellular]

2957. PAP uniport
   adenosine 3',5'-bismonophosphate [extracellular] → adenosine 3',5'-bismonophosphate [cytoplasm]

2958. ceramide transport
   ceramide-1 (C24) [Golgi] → ceramide-1 (C24) [endoplasmic reticulum]

2959. ceramide transport (reversible)
   ceramide-1 (C24) [endoplasmic reticulum] → ceramide-1 (C24) [Golgi]

2960. ceramide-1 (C24) [Golgi] SLIME rxn
   ceramide-1 (C24) [Golgi] → 0.652142 ceramide backbone [Golgi] + 0.284483 C18:0 chain [cytoplasm] + 0.368644 C24:0 chain [cytoplasm]

2961. ceramide transport
   ceramide-2 (C24) [Golgi] → ceramide-2 (C24) [endoplasmic reticulum]

2962. ceramide transport (reversible)
   ceramide-2 (C24) [endoplasmic reticulum] → ceramide-2 (C24) [Golgi]

2963. ceramide-2 (C24) [Golgi] SLIME rxn
   ceramide-2 (C24) [Golgi] → 0.668141 ceramide backbone [Golgi] + 0.284483 C18:0 chain [cytoplasm] + 0.368644 C24:0 chain [cytoplasm]

2964. ceramide transport
   ceramide-1 (C26) [Golgi] → ceramide-1 (C26) [endoplasmic reticulum]

2965. ceramide transport (reversible)
   ceramide-1 (C26) [endoplasmic reticulum] → ceramide-1 (C26) [Golgi]

2966. ceramide-1 (C26) [Golgi] SLIME rxn
   ceramide-1 (C26) [Golgi] → 0.680196 ceramide backbone [Golgi] + 0.284483 C18:0 chain [cytoplasm] + 0.396698 C26:0 chain [cytoplasm]

2967. ceramide transport
   ceramide-2 (C26) [Golgi] → ceramide-2 (C26) [endoplasmic reticulum]

2968. ceramide transport (reversible)
   ceramide-2 (C26) [endoplasmic reticulum] → ceramide-2 (C26) [Golgi]

2969. ceramide-2 (C26) [Golgi] SLIME rxn
   ceramide-2 (C26) [Golgi] → 0.696195 ceramide backbone [Golgi] + 0.284483 C18:0 chain [cytoplasm] + 0.396698 C26:0 chain [cytoplasm]

2970. cytidylate kinase (dCMP)
   ATP + dCMP → ADP + dCDP  (cytoplasm)

2971. dCDP transport
   dCDP [cytoplasm] → dCDP [nucleus]

2972. dCDP transport (reversible)
   dCDP [nucleus] → dCDP [cytoplasm]

2973. cytidylate kinase (dCMP) (reversible)
   ADP + dCDP → ATP + dCMP  (cytoplasm)

2974. D-arabinose transport
   D-arabinose [extracellular] → D-arabinose [cytoplasm]
   Genes: HXT5 [YHR096C]

2975. arabinose reductase (D-arabinose)
   D-arabinose + H+ + NADPH → NADP(+) + D-arabinitol  (cytoplasm)

2976. D-arabinitol:NAT 4-oxidoreductase, EC 1.1.1.11
   NAD + D-arabinitol → D-xylulose + H+ + NADH  (cytoplasm)

2977. D-arabinose transport (reversible)
   D-arabinose [cytoplasm] → D-arabinose [extracellular]
   Genes: HXT5 [YHR096C]

2978. D-erythrose 4-phosphate transport
   D-erythrose 4-phosphate [cytoplasm] → D-erythrose 4-phosphate [mitochondrion]

2979. D-erythrose 4-phosphate transport (reversible)
   D-erythrose 4-phosphate [mitochondrion] → D-erythrose 4-phosphate [cytoplasm]

2980. D-glucosamine 6-phosphate uniport
   alpha-D-glucosamine 6-phosphate [extracellular] → alpha-D-glucosamine 6-phosphate [cytoplasm]

2981. D-glucosamine 6-phosphate uniport (reversible)
   alpha-D-glucosamine 6-phosphate [cytoplasm] → alpha-D-glucosamine 6-phosphate [extracellular]

2982. D-xylose transport
   D-xylose [extracellular] → D-xylose [cytoplasm]
   Genes: HXT5 [YHR096C]

2983. D-xylose transport (reversible)
   D-xylose [cytoplasm] → D-xylose [extracellular]
   Genes: HXT5 [YHR096C]

2984. deamino-NAD+ diffusion
   deamido-NAD(+) [cytoplasm] → deamido-NAD(+) [nucleus]

2985. deamino-NAD+ diffusion (reversible)
   deamido-NAD(+) [nucleus] → deamido-NAD(+) [cytoplasm]

2986. dihydrofolate transport
   dihydrofolic acid [cytoplasm] → dihydrofolic acid [mitochondrion]

2987. dihydrofolate transport (reversible)
   dihydrofolic acid [mitochondrion] → dihydrofolic acid [cytoplasm]

2988. dihydrofolate reductase, EC 1.5.1.3
   dihydrofolic acid + H+ + NADPH → NADP(+) + THF  (cytoplasm)

2989. dihydropteroate transport
   7,8-dihydropteroate [cytoplasm] → 7,8-dihydropteroate [mitochondrion]

2990. dihydropteroate transport (reversible)
   7,8-dihydropteroate [mitochondrion] → 7,8-dihydropteroate [cytoplasm]

2991. dihydroxyacetone phosphate transport
   dihydroxyacetone phosphate [mitochondrion] → dihydroxyacetone phosphate [cytoplasm]

2992. methylglyoxal synthase
   dihydroxyacetone phosphate → methylglyoxal + phosphate  (cytoplasm)

2993. dihydroxyacetone phosphate transport, cytoplasm-ER membrane
   dihydroxyacetone phosphate [cytoplasm] → dihydroxyacetone phosphate [endoplasmic reticulum membrane]

2994. dihydroxyacetone phosphate transport, cytoplasm-ER membrane (reversible)
   dihydroxyacetone phosphate [endoplasmic reticulum membrane] → dihydroxyacetone phosphate [cytoplasm]

2995. dihydroxyacetone phosphate transport, cytoplasm-lipid particle
   dihydroxyacetone phosphate [cytoplasm] → dihydroxyacetone phosphate [lipid particle]

2996. dihydroxyacetone phosphate transport, cytoplasm-lipid particle (reversible)
   dihydroxyacetone phosphate [lipid particle] → dihydroxyacetone phosphate [cytoplasm]

2997. dihydroxyacetone phosphate transport (reversible)
   dihydroxyacetone phosphate [cytoplasm] → dihydroxyacetone phosphate [mitochondrion]

2998. dTTP uniport
   dTTP [extracellular] → dTTP [cytoplasm]

2999. dTTP uniport (reversible)
   dTTP [cytoplasm] → dTTP [extracellular]

3000. dUDP diffusion
   dUDP [cytoplasm] → dUDP [nucleus]

3001. dUDP diffusion (reversible)
   dUDP [nucleus] → dUDP [cytoplasm]

3002. farnesyl diphosphate transport
   farnesyl diphosphate [cytoplasm] → farnesyl diphosphate [mitochondrion]

3003. farnesyl diphosphate transport (reversible)
   farnesyl diphosphate [mitochondrion] → farnesyl diphosphate [cytoplasm]

3004. farnesyl diphosphate transport
   farnesyl diphosphate [cytoplasm] → farnesyl diphosphate [lipid particle]

3005. farnesyl diphosphate transport (reversible)
   farnesyl diphosphate [lipid particle] → farnesyl diphosphate [cytoplasm]

3006. fatty acid transport
   decanoate [cytoplasm] → decanoate [peroxisome]

3007. fatty acid transport (reversible)
   decanoate [peroxisome] → decanoate [cytoplasm]

3008. decanoate (n-C10:0) transport (reversible)
   decanoate [cytoplasm] → decanoate [extracellular]

3009. decanoate (n-C10:0) transport
   decanoate [extracellular] → decanoate [cytoplasm]

3010. fatty acid transport
   laurate [cytoplasm] → laurate [peroxisome]
   Genes: PXA2 [YKL188C] and PXA1 [YPL147W]

3011. fatty acid transport (reversible)
   laurate [peroxisome] → laurate [cytoplasm]
   Genes: PXA2 [YKL188C] and PXA1 [YPL147W]

3012. laurate transport, cytoplasm-ER membrane
   laurate [cytoplasm] → laurate [endoplasmic reticulum membrane]

3013. laurate transport, ER membrane-lipid particle
   laurate [endoplasmic reticulum membrane] → laurate [lipid particle]

3014. laurate transport, ER membrane-lipid particle (reversible)
   laurate [lipid particle] → laurate [endoplasmic reticulum membrane]

3015. laurate transport, cytoplasm-ER membrane (reversible)
   laurate [endoplasmic reticulum membrane] → laurate [cytoplasm]

3016. laurate (n-C12:0) transport (reversible)
   laurate [cytoplasm] → laurate [extracellular]

3017. laurate (n-C12:0) transport
   laurate [extracellular] → laurate [cytoplasm]

3018. fatty acid transport
   myristate [cytoplasm] → myristate [peroxisome]
   Genes: PXA2 [YKL188C] and PXA1 [YPL147W]

3019. fatty acid transport (reversible)
   myristate [peroxisome] → myristate [cytoplasm]
   Genes: PXA2 [YKL188C] and PXA1 [YPL147W]

3020. myristate transport, cytoplasm-ER membrane
   myristate [cytoplasm] → myristate [endoplasmic reticulum membrane]

3021. myristate transport, ER membrane-lipid particle
   myristate [endoplasmic reticulum membrane] → myristate [lipid particle]

3022. myristate transport, ER membrane-lipid particle (reversible)
   myristate [lipid particle] → myristate [endoplasmic reticulum membrane]

3023. myristate transport, cytoplasm-ER membrane (reversible)
   myristate [endoplasmic reticulum membrane] → myristate [cytoplasm]

3024. myristate (n-C14:0) transport (reversible)
   myristate [cytoplasm] → myristate [extracellular]

3025. myristate (n-C14:0) transport
   myristate [extracellular] → myristate [cytoplasm]

3026. fatty acid transport
   palmitate [cytoplasm] → palmitate [peroxisome]
   Genes: PXA2 [YKL188C] and PXA1 [YPL147W]

3027. fatty acid transport (reversible)
   palmitate [peroxisome] → palmitate [cytoplasm]
   Genes: PXA2 [YKL188C] and PXA1 [YPL147W]

3028. palmitate transport, cytoplasm-ER membrane
   palmitate [cytoplasm] → palmitate [endoplasmic reticulum membrane]

3029. palmitate transport, cytoplasm-ER membrane (reversible)
   palmitate [endoplasmic reticulum membrane] → palmitate [cytoplasm]

3030. hexadecanoate (n-C16:0) transport, cytoplasm-lipid particle
   palmitate [cytoplasm] → palmitate [lipid particle]

3031. hexadecanoate (n-C16:0) transport, cytoplasm-lipid particle (reversible)
   palmitate [lipid particle] → palmitate [cytoplasm]

3032. hexadecanoate (n-C16:0) transport (reversible)
   palmitate [cytoplasm] → palmitate [extracellular]

3033. hexadecanoate (n-C16:0) transport
   palmitate [extracellular] → palmitate [cytoplasm]

3034. palmitate transport, cell envelope-cytoplasm (reversible)
   palmitate [cytoplasm] → palmitate [cell envelope]

3035. palmitate transport, cell envelope-cytoplasm
   palmitate [cell envelope] → palmitate [cytoplasm]

3036. palmitate transport, mitochondrial membrane-cytoplasm (reversible)
   palmitate [cytoplasm] → palmitate [mitochondrial membrane]

3037. palmitate transport, mitochondrial membrane-cytoplasm
   palmitate [mitochondrial membrane] → palmitate [cytoplasm]

3038. fatty acid transport
   octanoate [cytoplasm] → octanoate [peroxisome]

3039. fatty acid transport (reversible)
   octanoate [peroxisome] → octanoate [cytoplasm]

3040. octanoate (n-C8:0) transport (reversible)
   octanoate [cytoplasm] → octanoate [extracellular]

3041. octanoate (n-C8:0) transport
   octanoate [extracellular] → octanoate [cytoplasm]

3042. glycerol-3-phosphate shuttle
   glycerol 3-phosphate [cytoplasm] → glycerol 3-phosphate [mitochondrion]

3043. glycerol 3-phosphate transport, mitochondrion-mitochondrial membrane
   glycerol 3-phosphate [mitochondrion] → glycerol 3-phosphate [mitochondrial membrane]

3044. glycerol 3-phosphate transport, mitochondrion-mitochondrial membrane (reversible)
   glycerol 3-phosphate [mitochondrial membrane] → glycerol 3-phosphate [mitochondrion]

3045. glycerol-3-phosphate shuttle (reversible)
   glycerol 3-phosphate [mitochondrion] → glycerol 3-phosphate [cytoplasm]

3046. glycerol 3-phosphate transport, cytoplasm-ER membrane
   glycerol 3-phosphate [cytoplasm] → glycerol 3-phosphate [endoplasmic reticulum membrane]

3047. glycerol 3-phosphate transport, cytoplasm-ER membrane (reversible)
   glycerol 3-phosphate [endoplasmic reticulum membrane] → glycerol 3-phosphate [cytoplasm]

3048. glycerol 3-phosphate transport, cytoplasm-lipid particle
   glycerol 3-phosphate [cytoplasm] → glycerol 3-phosphate [lipid particle]

3049. glycerol 3-phosphate transport, cytoplasm-lipid particle (reversible)
   glycerol 3-phosphate [lipid particle] → glycerol 3-phosphate [cytoplasm]

3050. hydroxymethylglutaryl-CoA transport
   3-hydroxy-3-methylglutaryl-CoA [cytoplasm] → 3-hydroxy-3-methylglutaryl-CoA [mitochondrion]

3051. hydroxymethylglutaryl-CoA transport (reversible)
   3-hydroxy-3-methylglutaryl-CoA [mitochondrion] → 3-hydroxy-3-methylglutaryl-CoA [cytoplasm]

3052. hypoxanthine transport
   hypoxanthine [extracellular] → hypoxanthine [cytoplasm]

3053. hypoxanthine transport (reversible)
   hypoxanthine [cytoplasm] → hypoxanthine [extracellular]

3054. indole-3-acetaldehyde transport
   indol-3-ylacetaldehyde [cytoplasm] → indol-3-ylacetaldehyde [mitochondrion]

3055. indole-3-acetaldehyde transport (reversible)
   indol-3-ylacetaldehyde [mitochondrion] → indol-3-ylacetaldehyde [cytoplasm]

3056. indole-3-acetaldehyde transport
   indol-3-ylacetaldehyde [cytoplasm] → indol-3-ylacetaldehyde [extracellular]

3057. indole-3-acetaldehyde transport (reversible)
   indol-3-ylacetaldehyde [extracellular] → indol-3-ylacetaldehyde [cytoplasm]

3058. L-arabinitol transport
   L-arabinitol [extracellular] → L-arabinitol [cytoplasm]

3059. L-arabinitol:NAD+ 4-oxidoreductase (L-xylulose-forming), EC 1.1.1.12
   L-arabinitol + NAD → H+ + NADH + L-xylulose  (cytoplasm)

3060. L-arabinitol transport (reversible)
   L-arabinitol [cytoplasm] → L-arabinitol [extracellular]

3061. L-arabinoase transport
   L-arabinose [extracellular] → L-arabinose [cytoplasm]
   Genes: HXT5 [YHR096C]

3062. L-arabinoase transport (reversible)
   L-arabinose [cytoplasm] → L-arabinose [extracellular]
   Genes: HXT5 [YHR096C]

3063. L-erythro-4-hydroxyglutamate transport
   erythro-4-hydroxy-L-glutamic acid [cytoplasm] → erythro-4-hydroxy-L-glutamic acid [mitochondrion]

3064. L-erythro-4-hydroxyglutamate transport (reversible)
   erythro-4-hydroxy-L-glutamic acid [mitochondrion] → erythro-4-hydroxy-L-glutamic acid [cytoplasm]

3065. L-erythro-4-hydroxyglutamate transport
   erythro-4-hydroxy-L-glutamic acid [cytoplasm] → erythro-4-hydroxy-L-glutamic acid [peroxisome]

3066. L-erythro-4-hydroxyglutamate transport (reversible)
   erythro-4-hydroxy-L-glutamic acid [peroxisome] → erythro-4-hydroxy-L-glutamic acid [cytoplasm]

3067. L-glutamate 5-semialdehyde dehydratase
   L-glutamic 5-semialdehyde → 1-pyrroline-5-carboxylate + H+ + H2O  (cytoplasm)

3068. L-glutamate 5-semialdehyde dehydratase (reversible)
   1-pyrroline-5-carboxylate + H+ + H2O → L-glutamic 5-semialdehyde  (cytoplasm)

3069. L-homoserine transport
   L-homoserine [extracellular] → L-homoserine [cytoplasm]

3070. L-homoserine transport (reversible)
   L-homoserine [cytoplasm] → L-homoserine [extracellular]

3071. L-sorbitol transport
   L-glucitol [extracellular] → L-glucitol [cytoplasm]
   Genes: HXT5 [YHR096C]

3072. L-sorbitol transport (reversible)
   L-glucitol [cytoplasm] → L-glucitol [extracellular]
   Genes: HXT5 [YHR096C]

3073. mannan transport
   mannan [cytoplasm] → mannan [endoplasmic reticulum]

3074. mannan transport (reversible)
   mannan [endoplasmic reticulum] → mannan [cytoplasm]

3075. MIPC transport
   mannosylinositol phosphorylceramide A (C24) [Golgi] → mannosylinositol phosphorylceramide A (C24) [endoplasmic reticulum]

3076. MIPC transport (reversible)
   mannosylinositol phosphorylceramide A (C24) [endoplasmic reticulum] → mannosylinositol phosphorylceramide A (C24) [Golgi]

3077. MIPC transport
   mannosylinositol phosphorylceramide B (C24) [Golgi] → mannosylinositol phosphorylceramide B (C24) [endoplasmic reticulum]

3078. MIPC transport (reversible)
   mannosylinositol phosphorylceramide B (C24) [endoplasmic reticulum] → mannosylinositol phosphorylceramide B (C24) [Golgi]

3079. MIPC transport
   mannosylinositol phosphorylceramide B' (C24) [Golgi] → mannosylinositol phosphorylceramide B' (C24) [endoplasmic reticulum]

3080. MIPC transport (reversible)
   mannosylinositol phosphorylceramide B' (C24) [endoplasmic reticulum] → mannosylinositol phosphorylceramide B' (C24) [Golgi]

3081. MIPC transport
   mannosylinositol phosphorylceramide C (C24) [Golgi] → mannosylinositol phosphorylceramide C (C24) [endoplasmic reticulum]

3082. MIPC transport (reversible)
   mannosylinositol phosphorylceramide C (C24) [endoplasmic reticulum] → mannosylinositol phosphorylceramide C (C24) [Golgi]

3083. MIPC transport
   mannosylinositol phosphorylceramide D (C24) [Golgi] → mannosylinositol phosphorylceramide D (C24) [endoplasmic reticulum]

3084. MIPC transport (reversible)
   mannosylinositol phosphorylceramide D (C24) [endoplasmic reticulum] → mannosylinositol phosphorylceramide D (C24) [Golgi]

3085. MIPC transport
   mannosylinositol phosphorylceramide A (C26) [Golgi] → mannosylinositol phosphorylceramide A (C26) [endoplasmic reticulum]

3086. MIPC transport (reversible)
   mannosylinositol phosphorylceramide A (C26) [endoplasmic reticulum] → mannosylinositol phosphorylceramide A (C26) [Golgi]

3087. MIPC transport
   mannosylinositol phosphorylceramide B (C26) [Golgi] → mannosylinositol phosphorylceramide B (C26) [endoplasmic reticulum]

3088. MIPC transport (reversible)
   mannosylinositol phosphorylceramide B (C26) [endoplasmic reticulum] → mannosylinositol phosphorylceramide B (C26) [Golgi]

3089. MIPC transport
   mannosylinositol phosphorylceramide B' (C26) [Golgi] → mannosylinositol phosphorylceramide B' (C26) [endoplasmic reticulum]

3090. MIPC transport (reversible)
   mannosylinositol phosphorylceramide B' (C26) [endoplasmic reticulum] → mannosylinositol phosphorylceramide B' (C26) [Golgi]

3091. MIPC transport
   mannosylinositol phosphorylceramide C (C26) [Golgi] → mannosylinositol phosphorylceramide C (C26) [endoplasmic reticulum]

3092. MIPC transport (reversible)
   mannosylinositol phosphorylceramide C (C26) [endoplasmic reticulum] → mannosylinositol phosphorylceramide C (C26) [Golgi]

3093. MIPC transport
   mannosylinositol phosphorylceramide D (C26) [Golgi] → mannosylinositol phosphorylceramide D (C26) [endoplasmic reticulum]

3094. MIPC transport (reversible)
   mannosylinositol phosphorylceramide D (C26) [endoplasmic reticulum] → mannosylinositol phosphorylceramide D (C26) [Golgi]

3095. palmitoyl-CoA transport
   palmitoyl-CoA [cytoplasm] → palmitoyl-CoA [endoplasmic reticulum]

3096. palmitoyl-CoA transport (reversible)
   palmitoyl-CoA [endoplasmic reticulum] → palmitoyl-CoA [cytoplasm]

3097. palmitoyl-CoA transport, cytoplasm-ER membrane
   palmitoyl-CoA [cytoplasm] → palmitoyl-CoA [endoplasmic reticulum membrane]

3098. palmitoyl-CoA transport, cytoplasm-ER membrane (reversible)
   palmitoyl-CoA [endoplasmic reticulum membrane] → palmitoyl-CoA [cytoplasm]

3099. palmitoyl-CoA transport, cytoplasm-lipid particle
   palmitoyl-CoA [cytoplasm] → palmitoyl-CoA [lipid particle]

3100. palmitoyl-CoA transport, cytoplasm-lipid particle (reversible)
   palmitoyl-CoA [lipid particle] → palmitoyl-CoA [cytoplasm]

3101. panthetheine 4'-phosphate transport
   pantetheine 4'-phosphate [cytoplasm] → pantetheine 4'-phosphate [mitochondrion]

3102. panthetheine-phosphate adenylyltransferase
   ATP + H+ + pantetheine 4'-phosphate → 3'-dephospho-CoA + diphosphate  (mitochondrion)

3103. panthetheine 4'-phosphate transport (reversible)
   pantetheine 4'-phosphate [mitochondrion] → pantetheine 4'-phosphate [cytoplasm]

3104. phenylacetaldehyde transport
   phenylacetaldehyde [cytoplasm] → phenylacetaldehyde [extracellular]

3105. phenylacetaldehyde transport (reversible)
   phenylacetaldehyde [extracellular] → phenylacetaldehyde [cytoplasm]

3106. phenylacetaldehyde transport
   phenylacetaldehyde [cytoplasm] → phenylacetaldehyde [mitochondrion]

3107. phenylacetaldehyde transport (reversible)
   phenylacetaldehyde [mitochondrion] → phenylacetaldehyde [cytoplasm]

3108. protoporphyrinogen IX transport
   protoporphyrinogen [cytoplasm] → protoporphyrinogen [mitochondrion]

3109. protoporphyrinogen IX transport (reversible)
   protoporphyrinogen [mitochondrion] → protoporphyrinogen [cytoplasm]

3110. PRPP transport
   PRPP [cytoplasm] → PRPP [mitochondrion]

3111. PRPP transport (reversible)
   PRPP [mitochondrion] → PRPP [cytoplasm]

3112. pyridoxamine kinase
   ATP + pyridoxamine → ADP + H+ + pyridoxamine 5'-phosphate  (cytoplasm)

3113. pyridoxamine phosphatase
   H2O + pyridoxamine 5'-phosphate → phosphate + pyridoxamine  (cytoplasm)

3114. squalene transport
   squalene [cytoplasm] → squalene [endoplasmic reticulum]

3115. squalene transport (reversible)
   squalene [endoplasmic reticulum] → squalene [cytoplasm]

3116. squalene-2,3-epoxide transport
   (S)-2,3-epoxysqualene [endoplasmic reticulum] → (S)-2,3-epoxysqualene [cytoplasm]

3117. squalene-2,3-epoxide transport (reversible)
   (S)-2,3-epoxysqualene [cytoplasm] → (S)-2,3-epoxysqualene [endoplasmic reticulum]

3118. tryptophol transport
   tryptophol [cytoplasm] → tryptophol [extracellular]

3119. tryptophol transport (reversible)
   tryptophol [extracellular] → tryptophol [cytoplasm]

3120. tryptophol transport
   tryptophol [cytoplasm] → tryptophol [mitochondrion]

3121. tryptophol transport (reversible)
   tryptophol [mitochondrion] → tryptophol [cytoplasm]

3122. xanthine transport
   9H-xanthine [extracellular] → 9H-xanthine [cytoplasm]

3123. xanthine transport (reversible)
   9H-xanthine [cytoplasm] → 9H-xanthine [extracellular]

3124. 14-demethyllanosterol transport
   14-demethyllanosterol [extracellular] → 14-demethyllanosterol [cytoplasm]

3125. 14-demethyllanosterol transport (reversible)
   14-demethyllanosterol [cytoplasm] → 14-demethyllanosterol [extracellular]

3126. butyrate (n-C4:0) transport
   butyrate [extracellular] → butyrate [cytoplasm]
   Genes: AQR1 [YNL065W]

3127. butyrate (n-C4:0) transport, cytoplasm-peroxisome
   butyrate [cytoplasm] → butyrate [peroxisome]

3128. butyrate (n-C4:0) transport, cytoplasm-peroxisome (reversible)
   butyrate [peroxisome] → butyrate [cytoplasm]

3129. butyrate (n-C4:0) transport (reversible)
   butyrate [cytoplasm] → butyrate [extracellular]
   Genes: AQR1 [YNL065W]

3130. hexanoate (n-C6:0) transport
   hexanoate [extracellular] → hexanoate [cytoplasm]
   Genes: AQR1 [YNL065W]

3131. hexanoate (n-C6:0) transport, cytoplasm-peroxisome
   hexanoate [cytoplasm] → hexanoate [peroxisome]

3132. hexanoate (n-C6:0) transport, cytoplasm-peroxisome (reversible)
   hexanoate [peroxisome] → hexanoate [cytoplasm]

3133. hexanoate (n-C6:0) transport (reversible)
   hexanoate [cytoplasm] → hexanoate [extracellular]
   Genes: AQR1 [YNL065W]

3134. lysoPC acyltransferase (1-16:0, 2-16:1), mitochondrial membrane
   1-acylglycerophosphocholine (16:0) + palmitoleoyl-CoA(4-) → phosphatidylcholine (1-16:0, 2-16:1) + CoA  (mitochondrial membrane)

3135. phosphatidylcholine (1-16:0, 2-16:1) transport, ER membrane-mitochondrial membrane (reversible)
   phosphatidylcholine (1-16:0, 2-16:1) [mitochondrial membrane] → phosphatidylcholine (1-16:0, 2-16:1) [endoplasmic reticulum membrane]

3136. phosphatidylcholine (1-16:0, 2-16:1) transport, ER membrane-lipid particle
   phosphatidylcholine (1-16:0, 2-16:1) [endoplasmic reticulum membrane] → phosphatidylcholine (1-16:0, 2-16:1) [lipid particle]

3137. phosphatidylcholine (1-16:0, 2-16:1) transport, ER membrane-lipid particle (reversible)
   phosphatidylcholine (1-16:0, 2-16:1) [lipid particle] → phosphatidylcholine (1-16:0, 2-16:1) [endoplasmic reticulum membrane]

3138. phosphatidylcholine (1-16:0, 2-16:1) transport, ER membrane-mitochondrial membrane
   phosphatidylcholine (1-16:0, 2-16:1) [endoplasmic reticulum membrane] → phosphatidylcholine (1-16:0, 2-16:1) [mitochondrial membrane]

3139. phosphatidylcholine (1-16:0, 2-16:1) transport, ER membrane-cell envelope
   phosphatidylcholine (1-16:0, 2-16:1) [endoplasmic reticulum membrane] → phosphatidylcholine (1-16:0, 2-16:1) [cell envelope]

3140. phosphatidylcholine (1-16:0, 2-16:1) transport, ER membrane-cell envelope (reversible)
   phosphatidylcholine (1-16:0, 2-16:1) [cell envelope] → phosphatidylcholine (1-16:0, 2-16:1) [endoplasmic reticulum membrane]

3141. lysoPC acyltransferase (1-16:0, 2-18:1), mitochondrial membrane
   1-acylglycerophosphocholine (16:0) + oleoyl-CoA → phosphatidylcholine (1-16:0, 2-18:1) + CoA  (mitochondrial membrane)

3142. phosphatidylcholine (1-16:0, 2-18:1) transport, ER membrane-mitochondrial membrane (reversible)
   phosphatidylcholine (1-16:0, 2-18:1) [mitochondrial membrane] → phosphatidylcholine (1-16:0, 2-18:1) [endoplasmic reticulum membrane]

3143. phosphatidylcholine (1-16:0, 2-18:1) transport, ER membrane-lipid particle
   phosphatidylcholine (1-16:0, 2-18:1) [endoplasmic reticulum membrane] → phosphatidylcholine (1-16:0, 2-18:1) [lipid particle]

3144. phosphatidylcholine (1-16:0, 2-18:1) transport, ER membrane-lipid particle (reversible)
   phosphatidylcholine (1-16:0, 2-18:1) [lipid particle] → phosphatidylcholine (1-16:0, 2-18:1) [endoplasmic reticulum membrane]

3145. phosphatidylcholine (1-16:0, 2-18:1) transport, ER membrane-mitochondrial membrane
   phosphatidylcholine (1-16:0, 2-18:1) [endoplasmic reticulum membrane] → phosphatidylcholine (1-16:0, 2-18:1) [mitochondrial membrane]

3146. phosphatidylcholine (1-16:0, 2-18:1) transport, ER membrane-cell envelope
   phosphatidylcholine (1-16:0, 2-18:1) [endoplasmic reticulum membrane] → phosphatidylcholine (1-16:0, 2-18:1) [cell envelope]

3147. phosphatidylcholine (1-16:0, 2-18:1) transport, ER membrane-cell envelope (reversible)
   phosphatidylcholine (1-16:0, 2-18:1) [cell envelope] → phosphatidylcholine (1-16:0, 2-18:1) [endoplasmic reticulum membrane]

3148. lysoPC acyltransferase (1-16:1, 2-16:1), mitochondrial membrane
   1-acylglycerophosphocholine (16:1) + palmitoleoyl-CoA(4-) → phosphatidylcholine (1-16:1, 2-16:1) + CoA  (mitochondrial membrane)

3149. phosphatidylcholine (1-16:1, 2-16:1) transport, ER membrane-mitochondrial membrane (reversible)
   phosphatidylcholine (1-16:1, 2-16:1) [mitochondrial membrane] → phosphatidylcholine (1-16:1, 2-16:1) [endoplasmic reticulum membrane]

3150. phosphatidylcholine (1-16:1, 2-16:1) transport, ER membrane-lipid particle
   phosphatidylcholine (1-16:1, 2-16:1) [endoplasmic reticulum membrane] → phosphatidylcholine (1-16:1, 2-16:1) [lipid particle]

3151. phosphatidylcholine (1-16:1, 2-16:1) transport, ER membrane-lipid particle (reversible)
   phosphatidylcholine (1-16:1, 2-16:1) [lipid particle] → phosphatidylcholine (1-16:1, 2-16:1) [endoplasmic reticulum membrane]

3152. phosphatidylcholine (1-16:1, 2-16:1) transport, ER membrane-mitochondrial membrane
   phosphatidylcholine (1-16:1, 2-16:1) [endoplasmic reticulum membrane] → phosphatidylcholine (1-16:1, 2-16:1) [mitochondrial membrane]

3153. phosphatidylcholine (1-16:1, 2-16:1) transport, ER membrane-cell envelope
   phosphatidylcholine (1-16:1, 2-16:1) [endoplasmic reticulum membrane] → phosphatidylcholine (1-16:1, 2-16:1) [cell envelope]

3154. phosphatidylcholine (1-16:1, 2-16:1) transport, ER membrane-cell envelope (reversible)
   phosphatidylcholine (1-16:1, 2-16:1) [cell envelope] → phosphatidylcholine (1-16:1, 2-16:1) [endoplasmic reticulum membrane]

3155. lysoPC acyltransferase (1-16:1, 2-18:1), mitochondrial membrane
   1-acylglycerophosphocholine (16:1) + oleoyl-CoA → phosphatidylcholine (1-16:1, 2-18:1) + CoA  (mitochondrial membrane)

3156. phosphatidylcholine (1-16:1, 2-18:1) transport, ER membrane-mitochondrial membrane (reversible)
   phosphatidylcholine (1-16:1, 2-18:1) [mitochondrial membrane] → phosphatidylcholine (1-16:1, 2-18:1) [endoplasmic reticulum membrane]

3157. phosphatidylcholine (1-16:1, 2-18:1) transport, ER membrane-lipid particle
   phosphatidylcholine (1-16:1, 2-18:1) [endoplasmic reticulum membrane] → phosphatidylcholine (1-16:1, 2-18:1) [lipid particle]

3158. phosphatidylcholine (1-16:1, 2-18:1) transport, ER membrane-lipid particle (reversible)
   phosphatidylcholine (1-16:1, 2-18:1) [lipid particle] → phosphatidylcholine (1-16:1, 2-18:1) [endoplasmic reticulum membrane]

3159. phosphatidylcholine (1-16:1, 2-18:1) transport, ER membrane-mitochondrial membrane
   phosphatidylcholine (1-16:1, 2-18:1) [endoplasmic reticulum membrane] → phosphatidylcholine (1-16:1, 2-18:1) [mitochondrial membrane]

3160. phosphatidylcholine (1-16:1, 2-18:1) transport, ER membrane-cell envelope
   phosphatidylcholine (1-16:1, 2-18:1) [endoplasmic reticulum membrane] → phosphatidylcholine (1-16:1, 2-18:1) [cell envelope]

3161. phosphatidylcholine (1-16:1, 2-18:1) transport, ER membrane-cell envelope (reversible)
   phosphatidylcholine (1-16:1, 2-18:1) [cell envelope] → phosphatidylcholine (1-16:1, 2-18:1) [endoplasmic reticulum membrane]

3162. lysoPC acyltransferase (1-18:0, 2-16:1), mitochondrial membrane
   1-acylglycerophosphocholine (18:0) + palmitoleoyl-CoA(4-) → phosphatidylcholine (1-18:0, 2-16:1) + CoA  (mitochondrial membrane)

3163. phosphatidylcholine (1-18:0, 2-16:1) transport, ER membrane-mitochondrial membrane (reversible)
   phosphatidylcholine (1-18:0, 2-16:1) [mitochondrial membrane] → phosphatidylcholine (1-18:0, 2-16:1) [endoplasmic reticulum membrane]

3164. phosphatidylcholine (1-18:0, 2-16:1) transport, ER membrane-lipid particle
   phosphatidylcholine (1-18:0, 2-16:1) [endoplasmic reticulum membrane] → phosphatidylcholine (1-18:0, 2-16:1) [lipid particle]

3165. phosphatidylcholine (1-18:0, 2-16:1) transport, ER membrane-lipid particle (reversible)
   phosphatidylcholine (1-18:0, 2-16:1) [lipid particle] → phosphatidylcholine (1-18:0, 2-16:1) [endoplasmic reticulum membrane]

3166. phosphatidylcholine (1-18:0, 2-16:1) transport, ER membrane-mitochondrial membrane
   phosphatidylcholine (1-18:0, 2-16:1) [endoplasmic reticulum membrane] → phosphatidylcholine (1-18:0, 2-16:1) [mitochondrial membrane]

3167. phosphatidylcholine (1-18:0, 2-16:1) transport, ER membrane-cell envelope
   phosphatidylcholine (1-18:0, 2-16:1) [endoplasmic reticulum membrane] → phosphatidylcholine (1-18:0, 2-16:1) [cell envelope]

3168. phosphatidylcholine (1-18:0, 2-16:1) transport, ER membrane-cell envelope (reversible)
   phosphatidylcholine (1-18:0, 2-16:1) [cell envelope] → phosphatidylcholine (1-18:0, 2-16:1) [endoplasmic reticulum membrane]

3169. lysoPC acyltransferase (1-18:0, 2-18:1), mitochondrial membrane
   1-acylglycerophosphocholine (18:0) + oleoyl-CoA → phosphatidylcholine (1-18:0, 2-18:1) + CoA  (mitochondrial membrane)

3170. phosphatidylcholine (1-18:0, 2-18:1) transport, ER membrane-mitochondrial membrane (reversible)
   phosphatidylcholine (1-18:0, 2-18:1) [mitochondrial membrane] → phosphatidylcholine (1-18:0, 2-18:1) [endoplasmic reticulum membrane]

3171. phosphatidylcholine (1-18:0, 2-18:1) transport, ER membrane-lipid particle
   phosphatidylcholine (1-18:0, 2-18:1) [endoplasmic reticulum membrane] → phosphatidylcholine (1-18:0, 2-18:1) [lipid particle]

3172. phosphatidylcholine (1-18:0, 2-18:1) transport, ER membrane-lipid particle (reversible)
   phosphatidylcholine (1-18:0, 2-18:1) [lipid particle] → phosphatidylcholine (1-18:0, 2-18:1) [endoplasmic reticulum membrane]

3173. phosphatidylcholine (1-18:0, 2-18:1) transport, ER membrane-mitochondrial membrane
   phosphatidylcholine (1-18:0, 2-18:1) [endoplasmic reticulum membrane] → phosphatidylcholine (1-18:0, 2-18:1) [mitochondrial membrane]

3174. phosphatidylcholine (1-18:0, 2-18:1) transport, ER membrane-cell envelope
   phosphatidylcholine (1-18:0, 2-18:1) [endoplasmic reticulum membrane] → phosphatidylcholine (1-18:0, 2-18:1) [cell envelope]

3175. phosphatidylcholine (1-18:0, 2-18:1) transport, ER membrane-cell envelope (reversible)
   phosphatidylcholine (1-18:0, 2-18:1) [cell envelope] → phosphatidylcholine (1-18:0, 2-18:1) [endoplasmic reticulum membrane]

3176. lysoPC acyltransferase (1-18:1, 2-16:1), mitochondrial membrane
   1-acylglycerophosphocholine (18:1) + palmitoleoyl-CoA(4-) → phosphatidylcholine (1-18:1, 2-16:1) + CoA  (mitochondrial membrane)

3177. phosphatidylcholine (1-18:1, 2-16:1) transport, ER membrane-mitochondrial membrane (reversible)
   phosphatidylcholine (1-18:1, 2-16:1) [mitochondrial membrane] → phosphatidylcholine (1-18:1, 2-16:1) [endoplasmic reticulum membrane]

3178. phosphatidylcholine (1-18:1, 2-16:1) transport, ER membrane-lipid particle
   phosphatidylcholine (1-18:1, 2-16:1) [endoplasmic reticulum membrane] → phosphatidylcholine (1-18:1, 2-16:1) [lipid particle]

3179. phosphatidylcholine (1-18:1, 2-16:1) transport, ER membrane-lipid particle (reversible)
   phosphatidylcholine (1-18:1, 2-16:1) [lipid particle] → phosphatidylcholine (1-18:1, 2-16:1) [endoplasmic reticulum membrane]

3180. phosphatidylcholine (1-18:1, 2-16:1) transport, ER membrane-mitochondrial membrane
   phosphatidylcholine (1-18:1, 2-16:1) [endoplasmic reticulum membrane] → phosphatidylcholine (1-18:1, 2-16:1) [mitochondrial membrane]

3181. phosphatidylcholine (1-18:1, 2-16:1) transport, ER membrane-cell envelope
   phosphatidylcholine (1-18:1, 2-16:1) [endoplasmic reticulum membrane] → phosphatidylcholine (1-18:1, 2-16:1) [cell envelope]

3182. phosphatidylcholine (1-18:1, 2-16:1) transport, ER membrane-cell envelope (reversible)
   phosphatidylcholine (1-18:1, 2-16:1) [cell envelope] → phosphatidylcholine (1-18:1, 2-16:1) [endoplasmic reticulum membrane]

3183. lysoPC acyltransferase (1-18:1, 2-18:1), mitochondrial membrane
   1-acylglycerophosphocholine (18:1) + oleoyl-CoA → phosphatidylcholine (1-18:1, 2-18:1) + CoA  (mitochondrial membrane)

3184. phosphatidylcholine (1-18:1, 2-18:1) transport, ER membrane-mitochondrial membrane (reversible)
   phosphatidylcholine (1-18:1, 2-18:1) [mitochondrial membrane] → phosphatidylcholine (1-18:1, 2-18:1) [endoplasmic reticulum membrane]

3185. phosphatidylcholine (1-18:1, 2-18:1) transport, ER membrane-lipid particle
   phosphatidylcholine (1-18:1, 2-18:1) [endoplasmic reticulum membrane] → phosphatidylcholine (1-18:1, 2-18:1) [lipid particle]

3186. phosphatidylcholine (1-18:1, 2-18:1) transport, ER membrane-lipid particle (reversible)
   phosphatidylcholine (1-18:1, 2-18:1) [lipid particle] → phosphatidylcholine (1-18:1, 2-18:1) [endoplasmic reticulum membrane]